# O-Antigen nucleotide sugar biosynthesis - Lacrimispora sinapis
KEGG pathway lsia00541
Organism: Lacrimispora sinapis (Prokaryotes > Bacteria > Clostridia > Lacrimispora)
Genes are placed on KEGG's reference pathway by orthology. The organism may not use every step.
Only part of this genome's gene assignments is listed here.
Class: Metabolism > Glycan biosynthesis and metabolism

dTDP-L-Rha biosynthesis, Glc-1P => dTDP-L-Rha (module M00793, complete in this genome)
1) D-Glucose 1-phosphate => dTDP-glucose. Reaction R02328.
2) dTDP-glucose => dTDP-4-oxo-6-deoxy-D-glucose. dTDP-glucose <=> dTDP-4-oxo-6-deoxy-D-glucose + H2O (R06513, EC 4.2.1.46). Catalysed by dTDP-glucose 4,6-dehydratase: rfbB (VIG27_01890), rfbB (VIG27_11030).
3) dTDP-4-oxo-6-deoxy-D-glucose <=> dTDP-4-dehydro-beta-L-rhamnose (R06514, EC 5.1.3.13). Catalysed by dTDP-4-dehydrorhamnose 3,5-epimerase: rfbC (VIG27_14835).
4) dTDP-4-dehydro-beta-L-rhamnose => dTDP-L-rhamnose. dTDP-L-rhamnose + NADP+ <=> dTDP-4-dehydro-beta-L-rhamnose + NADPH + H+ (R02777, EC 1.1.1.133). Catalysed by dTDP-4-dehydrorhamnose reductase: rfbD (VIG27_01895).

CDP-Abe biosynthesis, Glc-1P => CDP-Abe (module M01030, partly present)
1) D-Glucose 1-phosphate <=> CDP-glucose. CTP + D-Glucose 1-phosphate <=> Diphosphate + CDP-glucose (R00956, EC 2.7.7.33). Catalysed by glucose-1-phosphate cytidylyltransferase: rfbF (VIG27_02225).
2) CDP-glucose => CDP-4-dehydro-6-deoxy-D-glucose. CDP-glucose <=> CDP-4-dehydro-6-deoxy-D-glucose + H2O (R02426, EC 4.2.1.45). Catalysed by CDP-glucose 4,6-dehydratase: rfbG (VIG27_02230).
3) CDP-4-dehydro-6-deoxy-D-glucose => CDP-4-dehydro-3,6-dideoxy-D-glucose. CDP-4-dehydro-3,6-dideoxy-D-glucose + NAD+ + H2O <=> CDP-4-dehydro-6-deoxy-D-glucose + NADH + H+ (R03391, EC 1.17.1.1). Catalysed by CDP-4-dehydro-6-deoxyglucose reductase, E1: rfbH (VIG27_02235). Alternatively: CDP-4-dehydro-3,6-dideoxy-D-glucose + NADP+ + H2O <=> CDP-4-dehydro-6-deoxy-D-glucose + NADPH + H+ (R03392, EC 1.17.1.1). Catalysed by CDP-4-dehydro-6-deoxyglucose reductase, E1: rfbH.
4) CDP-4-dehydro-3,6-dideoxy-D-glucose => CDP-abequose. Reaction R08711.

Further reactions
D-glycero-alpha-D-manno-Heptose 1-phosphate => GDP-D-glycero-alpha-D-manno-heptose. D-glycero-alpha-D-manno-Heptose 1-phosphate + GTP <=> GDP-D-glycero-alpha-D-manno-heptose + Diphosphate (R09772, EC 2.7.7.71). Catalysed by D-glycero-alpha-D-manno-heptose 1-phosphate guanylyltransferase: VIG27_14810.
UDP-N-acetyl-alpha-D-glucosamine <=> UDP-N-acetyl-D-mannosamine (R00420, EC 5.1.3.14). Catalysed by UDP-N-acetylglucosamine 2-epimerase (non-hydrolysing): wecB (VIG27_00410).

Modules complete in this genome
dTDP-L-Rha biosynthesis, Glc-1P => dTDP-L-Rha (M00793)
